Glycine biosynthesis in Chitinophaga rupis

Class: Amino-acid biosynthesis. Proteins placed by automatic annotation (unreviewed entries).

Sub-pathway: glycine from L-serine
Step 1 of 1: glycine hydroxymethyltransferase (EC 2.1.2.1). Genes: glyA (SAMN04488505_101284, A0A1H7HDR7)
  (6R)-5,10-methylene-5,6,7,8-tetrahydrofolate + glycine + H2O = (6S)-5,6,7,8-tetrahydrofolate + L-serine [RHEA:15481]
